Organism: Crypturellus undulatus. Proteins placed by automatic annotation (unreviewed entries).

Member: cholesterol monooxygenase (side-chain-cleaving) (EC 1.14.15.6). Genes: Cyp11a1_1 (CRYUND_R12522, A0A7K4LXT3), Cyp11a1_2 (CRYUND_R15603, A0A7K4LXX6)
  6 reduced [adrenodoxin] + cholesterol + 3 O2 + 6 H(+) = 4-methylpentanal + pregnenolone + 6 oxidized [adrenodoxin] + 4 H2O [RHEA:35739]

Pathway: C21-steroid hormone metabolism (lipid metabolism) in Crypturellus undulatus.
